Organism: Oropetium thomaeum
Source: MapMan bin assignment (PLAZA 5.0)

Genes assigned to this bin (5):
Ot_Chr1_g14303, Ot_Chr2_g06469, Ot_Chr3_g17762, Ot_Chr4_g22641, Ot_Chr6_g11992

MapMan bin: External stimuli response > symbiont > symbiosis signalling pathway > transcription factor (NIN)
Identifier: 26.10.1.8
Parent bin: External stimuli response > symbiont > symbiosis signalling pathway
